Fatty acid metabolism in Aythya fuligula

Class: Lipid metabolism. Proteins placed by automatic annotation (unreviewed entries).

Member: palmitoyl-CoA hydrolase (EC 3.1.2.2). Genes: ACOT11 (A0A6J3DFM0)
  hexadecanoyl-CoA + H2O = hexadecanoate + CoA + H(+) [RHEA:16645]
  tetradecanoyl-CoA + H2O = tetradecanoate + CoA + H(+) [RHEA:40119]
  dodecanoyl-CoA + H2O = dodecanoate + CoA + H(+) [RHEA:30135]
  butanoyl-CoA + H2O = butanoate + CoA + H(+) [RHEA:40111]
Member. Genes: ACOT11 (A0A6J3DCJ3), ACOT12 (A0A6J3EHG4)
  butanoyl-CoA + H2O = butanoate + CoA + H(+) [RHEA:40111]
Member: acetyl-CoA hydrolase (EC 3.1.2.1). Genes: ACOT12 (A0A6J3EMN5)
  butanoyl-CoA + H2O = butanoate + CoA + H(+) [RHEA:40111]
  acetyl-CoA + H2O = acetate + CoA + H(+) [RHEA:20289]
  hexanoyl-CoA + H2O = hexanoate + CoA + H(+) [RHEA:40115]
Other members. Genes: TMEM189 (A0A6J3DXB4)
